Organism: Ceratophyllum demersum
Source: MapMan bin assignment (PLAZA 5.0)

Genes assigned to this bin (2):
- CDE02G1037
- CDE09G1375

MapMan bin: Cellular respiration > oxidative phosphorylation > NADH dehydrogenase complex > non-core modules > alpha subcomplex > component NDUFA8
Identifier: 2.4.1.4.1.7
Parent bin: Cellular respiration > oxidative phosphorylation > NADH dehydrogenase complex > non-core modules > alpha subcomplex
